Inositol phosphate metabolism - Cercospora beticola
KEGG pathway cbet00562
Organism: Cercospora beticola (Eukaryotes > Fungi > Ascomycetes > Dothideomycetes)
Genes are placed on KEGG's reference pathway by orthology. The organism may not use every step.
Class: Metabolism > Carbohydrate metabolism

Inositol phosphate metabolism, PI=> PIP2 => Ins(1,4,5)P3 => Ins(1,3,4,5)P4 (module M00130, partly present):
1) 1-Phosphatidyl-D-myo-inositol => 1-Phosphatidyl-1D-myo-inositol 4-phosphate. ATP + 1-Phosphatidyl-D-myo-inositol <=> ADP + 1-Phosphatidyl-1D-myo-inositol 4-phosphate (R03361, EC 2.7.1.67). Catalysed by phosphatidylinositol 4-kinase A: CB0940_11479; phosphatidylinositol 4-kinase type 2: CB0940_03774; phosphatidylinositol 4-kinase B: CB0940_08461.
2) 1-Phosphatidyl-1D-myo-inositol 4-phosphate => 1-Phosphatidyl-D-myo-inositol 4,5-bisphosphate. ATP + 1-Phosphatidyl-1D-myo-inositol 4-phosphate <=> ADP + 1-Phosphatidyl-D-myo-inositol 4,5-bisphosphate (R03469, EC 2.7.1.68). Catalysed by 1-phosphatidylinositol-4-phosphate 5-kinase: CB0940_09615.
3) 1-Phosphatidyl-D-myo-inositol 4,5-bisphosphate => D-myo-Inositol 1,4,5-trisphosphate. 1-Phosphatidyl-D-myo-inositol 4,5-bisphosphate + H2O <=> D-myo-Inositol 1,4,5-trisphosphate + 1,2-Diacyl-sn-glycerol (R03435, EC 3.1.4.11). Catalysed by phosphatidylinositol phospholipase C, delta: CB0940_00611.
4) D-myo-Inositol 1,4,5-trisphosphate => 1D-myo-Inositol 1,3,4,5-tetrakisphosphate. Reaction R03433. No gene is listed for this step.

Further reactions:
* 1D-myo-Inositol 3-phosphate => myo-Inositol. 1D-myo-Inositol 3-phosphate + H2O <=> myo-Inositol + Orthophosphate (R01187, EC 3.1.3.25). Catalysed by myo-inositol-1(or 4)-monophosphatase: CB0940_06049, CB0940_06129.
* 1D-myo-Inositol 1,3,4,6-tetrakisphosphate => 1D-myo-Inositol 1,3,4,5,6-pentakisphosphate. ATP + 1D-myo-Inositol 1,3,4,6-tetrakisphosphate <=> ADP + 1D-myo-Inositol 1,3,4,5,6-pentakisphosphate (R03478, EC 2.7.1.140). Catalysed by inositol-polyphosphate multikinase: CB0940_07156.
* 1D-myo-Inositol 1,3,4,5,6-pentakisphosphate => Phytic acid. Phytic acid + ADP <=> 1D-myo-Inositol 1,3,4,5,6-pentakisphosphate + ATP (R05202, EC 2.7.1.158). Catalysed by inositol-pentakisphosphate 2-kinase: CB0940_07979.
* 1-Phosphatidyl-D-myo-inositol => Inositol 1-phosphate. 1-Phosphatidyl-D-myo-inositol + H2O <=> Inositol 1-phosphate + 1,2-Diacyl-sn-glycerol (R03332, EC 3.1.4.11, 4.6.1.13). Catalysed by 1-phosphatidylinositol phosphodiesterase: CB0940_00369, CB0940_01076, CB0940_10508; phosphatidylinositol phospholipase C, delta: CB0940_00611.
* Inositol 1-phosphate => myo-Inositol. Inositol 1-phosphate + H2O <=> myo-Inositol + Orthophosphate (R01185, EC 3.1.3.25). Catalysed by myo-inositol-1(or 4)-monophosphatase: CB0940_06049, CB0940_06129.
* myo-Inositol <=> 2,4,6/3,5-Pentahydroxycyclohexanone. myo-Inositol + NAD+ <=> 2,4,6/3,5-Pentahydroxycyclohexanone + NADH + H+ (R01183, EC 1.1.1.18). Catalysed by myo-inositol 2-dehydrogenase / D-chiro-inositol 1-dehydrogenase: CB0940_01404, CB0940_01924, CB0940_02182.
* 3-Oxopropanoate => Acetyl-CoA. 3-Oxopropanoate + CoA + NAD+ <=> Acetyl-CoA + CO2 + NADH + H+ (R00705, EC 1.2.1.18, 1.2.1.27). Catalysed by malonate-semialdehyde dehydrogenase (acetylating) / methylmalonate-semialdehyde dehydrogenase: CB0940_04282.
* 3-Oxopropanoate => Acetyl-CoA. 3-Oxopropanoate + CoA + NADP+ <=> Acetyl-CoA + CO2 + NADPH + H+ (R00706, EC 1.2.1.18). Catalysed by malonate-semialdehyde dehydrogenase (acetylating) / methylmalonate-semialdehyde dehydrogenase: CB0940_04282.
* Glycerone phosphate => D-Glyceraldehyde 3-phosphate. D-Glyceraldehyde 3-phosphate <=> Glycerone phosphate (R01015, EC 5.3.1.1). Catalysed by triosephosphate isomerase (TIM): CB0940_02559, CB0940_04343.
* myo-Inositol => D-Glucuronate. myo-Inositol + Oxygen <=> D-Glucuronate + H2O (R01184, EC 1.13.99.1). Catalysed by inositol oxygenase: CB0940_01398.
* myo-Inositol => 1-Phosphatidyl-D-myo-inositol. CDP-diacylglycerol + myo-Inositol <=> CMP + 1-Phosphatidyl-D-myo-inositol (R01802, EC 2.7.8.11). Catalysed by CDP-diacylglycerol--inositol 3-phosphatidyltransferase: CB0940_02387.
* 1-Phosphatidyl-D-myo-inositol => 1-Phosphatidyl-1D-myo-inositol 3-phosphate. ATP + 1-Phosphatidyl-D-myo-inositol <=> ADP + 1-Phosphatidyl-1D-myo-inositol 3-phosphate (R03362, EC 2.7.1.137). Catalysed by phosphatidylinositol 3-kinase: CB0940_08329.
* 1-Phosphatidyl-D-myo-inositol 4,5-bisphosphate => 1-Phosphatidyl-1D-myo-inositol 4-phosphate. 1-Phosphatidyl-D-myo-inositol 4,5-bisphosphate + H2O <=> 1-Phosphatidyl-1D-myo-inositol 4-phosphate + Orthophosphate (R04404, EC 3.1.3.36). Catalysed by inositol polyphosphate 5-phosphatase INPP5B/F: CB0940_09179; synaptojanin: CB0940_11563.
* 1-Phosphatidyl-1D-myo-inositol 3-phosphate => 1-Phosphatidyl-1D-myo-inositol 3,5-bisphosphate. ATP + 1-Phosphatidyl-1D-myo-inositol 3-phosphate <=> ADP + 1-Phosphatidyl-1D-myo-inositol 3,5-bisphosphate (R05802, EC 2.7.1.150). Catalysed by 1-phosphatidylinositol-3-phosphate 5-kinase: CB0940_00983.
* 1-Phosphatidyl-1D-myo-inositol 3,5-bisphosphate => 1-Phosphatidyl-1D-myo-inositol 5-phosphate. 1-Phosphatidyl-1D-myo-inositol 3,5-bisphosphate + H2O <=> 1-Phosphatidyl-1D-myo-inositol 5-phosphate + Orthophosphate (R10928, EC 3.1.3.95). Catalysed by myotubularin-related protein 6/7/8: CB0940_01610.
* Phosphatidylinositol-3,4,5-trisphosphate => 1-Phosphatidyl-1D-myo-inositol 3,4-bisphosphate. Phosphatidylinositol-3,4,5-trisphosphate + H2O <=> 1-Phosphatidyl-1D-myo-inositol 3,4-bisphosphate + Orthophosphate (R09827, EC 3.1.3.36). Catalysed by inositol polyphosphate 5-phosphatase INPP5B/F: CB0940_09179; synaptojanin: CB0940_11563.
* 1-Phosphatidyl-1D-myo-inositol 3,5-bisphosphate => 1-Phosphatidyl-1D-myo-inositol 3-phosphate. 1-Phosphatidyl-1D-myo-inositol 3,5-bisphosphate + H2O <=> 1-Phosphatidyl-1D-myo-inositol 3-phosphate + Orthophosphate (R12124, EC 3.1.3.-). Catalysed by phosphatidylinositol 3,5-bisphosphate 5-phosphatase: CB0940_07241.
* 1-Phosphatidyl-1D-myo-inositol 4-phosphate => 1-Phosphatidyl-D-myo-inositol. 1-Phosphatidyl-1D-myo-inositol 4-phosphate + H2O <=> 1-Phosphatidyl-D-myo-inositol + Orthophosphate (R11680, EC 3.1.3.-). Catalysed by phosphatidylinositol 4-phosphatase: CB0940_01318.
* myo-Inositol 4-phosphate => myo-Inositol. myo-Inositol 4-phosphate + H2O <=> myo-Inositol + Orthophosphate (R01186, EC 3.1.3.25). Catalysed by myo-inositol-1(or 4)-monophosphatase: CB0940_06049, CB0940_06129.
* D-myo-Inositol 1,4,5-trisphosphate => 1D-myo-Inositol 1,4,5,6-tetrakisphosphate. ATP + D-myo-Inositol 1,4,5-trisphosphate <=> ADP + 1D-myo-Inositol 1,4,5,6-tetrakisphosphate (R05800, EC 2.7.1.151). Catalysed by inositol-polyphosphate multikinase: CB0940_07156.
* 1D-myo-Inositol 1,4,5,6-tetrakisphosphate => 1D-myo-Inositol 1,3,4,5,6-pentakisphosphate. ATP + 1D-myo-Inositol 1,4,5,6-tetrakisphosphate <=> ADP + 1D-myo-Inositol 1,3,4,5,6-pentakisphosphate (R05801, EC 2.7.1.151). Catalysed by inositol-polyphosphate multikinase: CB0940_07156.
* Phytic acid => 1-Diphosinositol pentakisphosphate. ATP + Phytic acid <=> ADP + 1-Diphosinositol pentakisphosphate (R05799, EC 2.7.4.24). Catalysed by inositol-hexakisphosphate/diphosphoinositol-pentakisphosphate 1-kinase: CB0940_06581.
* 1-Diphosinositol pentakisphosphate => 1D-myo-Inositol 1,5-bis(diphosphate) 2,3,4,6-tetrakisphosphate. ATP + 1-Diphosinositol pentakisphosphate <=> ADP + 1D-myo-Inositol 1,5-bis(diphosphate) 2,3,4,6-tetrakisphosphate (R10548, EC 2.7.4.21). Catalysed by inositol-hexakisphosphate 5-kinase: CB0940_07221.
* Phytic acid => 5-PP-InsP5. ATP + Phytic acid <=> ADP + 5-PP-InsP5 (R09087, EC 2.7.4.21). Catalysed by inositol-hexakisphosphate 5-kinase: CB0940_07221.
* 5-PP-InsP5 => 1D-myo-Inositol 1,5-bis(diphosphate) 2,3,4,6-tetrakisphosphate. ATP + 5-PP-InsP5 <=> ADP + 1D-myo-Inositol 1,5-bis(diphosphate) 2,3,4,6-tetrakisphosphate (R08964, EC 2.7.4.24). Catalysed by inositol-hexakisphosphate/diphosphoinositol-pentakisphosphate 1-kinase: CB0940_06581.
* D-Glucose 6-phosphate <=> 1D-myo-Inositol 3-phosphate (R07324, EC 5.5.1.4). Catalysed by myo-inositol-1-phosphate synthase: CB0940_01225.
* 1D-chiro-Inositol <=> 1-Keto-D-chiro-inositol. 1D-chiro-Inositol + NAD+ <=> 1-Keto-D-chiro-inositol + NADH + H+ (R09951, EC 1.1.1.369). Catalysed by myo-inositol 2-dehydrogenase / D-chiro-inositol 1-dehydrogenase: CB0940_01404, CB0940_01924, CB0940_02182.
